Glyoxylate and dicarboxylate metabolism in unclassified Clostridiales 2 (metagenomic species pangenome msp_1487)
Subsystem of Gut microbiome atlas model msp_1487, a genome-scale metabolic model of unclassified Clostridiales 2 (metagenomic species pangenome msp_1487). It holds 6 reactions.
The model file names no subsystems; reactions are grouped by the subsystem or pathway that their identifiers have in BiGG, VMH, KEGG or MetaCyc, so a group may be only a fragment of its pathway.

1. Formate:NAD+ oxidoreductase (rxn00371), EC 1.2.1.2
   NAD + Formate => NADH + CO2  (cytosol)

2. 2-Phosphoglycolate phosphohydrolase (rxn00980), EC 3.1.3.18
   H2O + 2-Phosphoglycolate => Phosphate + H+ + Glycolate  (cytosol)

3. (S)-2-Hydroxy-acid:oxygen 2-oxidoreductase (rxn00333), EC 1.1.3.15
   O2 + Glycolate => H2O2 + Glyoxalate  (cytosol)

4. Glycolate:NAD+ oxidoreductase (rxn00512), EC 1.1.1.26, 1.1.1.29
   NADH + Glyoxalate + H+ => NAD + Glycolate  (cytosol)

5. Glycol:NAD+ oxidoreductase (rxn01305), EC 1.1.1.77
   NAD + 1,2-Ethanediol <=> NADH + H+ + Glycolaldehyde  (cytosol)

6. glycolaldehyde:NAD+ oxidoreductase (rxn00979), EC 1.2.1.21
   H2O + NAD + Glycolaldehyde => NADH + 2 H+ + Glycolate  (cytosol)